Organism: Gimesia fumaroli. Proteins placed by automatic annotation (unreviewed entries).

Sub-pathway: L-homoserine from L-aspartate
Step 1 of 3: aspartate kinase (EC 2.7.2.4). Genes: lysC (Enr17x_25710, A0A518IBV8)
  L-aspartate + ATP = 4-phospho-L-aspartate + ADP [RHEA:23776]
Step 2 of 3: aspartate-semialdehyde dehydrogenase (EC 1.2.1.11). Genes: asd (Enr17x_23820, A0A518IB78)
  L-aspartate 4-semialdehyde + phosphate + NADP(+) = 4-phospho-L-aspartate + NADPH + H(+) [RHEA:24284]
Step 3 of 3: homoserine dehydrogenase (EC 1.1.1.3). Genes: hom (Enr17x_05670, A0A518I661)
  L-homoserine + NADP(+) = L-aspartate 4-semialdehyde + NADPH + H(+) [RHEA:15761]

Sub-pathway: L-methionine from L-homocysteine (MetE route)
Step 1 of 1: 5-methyltetrahydropteroyltriglutamate--homocysteine S-methyltransferase (EC 2.1.1.14). Genes: metE (Enr17x_10110, A0A518I7D5)
  5-methyltetrahydropteroyltri-L-glutamate + L-homocysteine = tetrahydropteroyltri-L-glutamate + L-methionine [RHEA:21196]

Sub-pathway: L-methionine from L-homocysteine (MetH route)
Step 1 of 1: methionine synthase (EC 2.1.1.13). Genes: metH (Enr17x_32020, A0A518IDK1)
  (6S)-5-methyl-5,6,7,8-tetrahydrofolate + L-homocysteine = (6S)-5,6,7,8-tetrahydrofolate + L-methionine [RHEA:11172]

Sub-pathway: O-acetyl-L-homoserine from L-homoserine
Step 1 of 1: homoserine O-acetyltransferase (EC 2.3.1.31). Genes: metX (Enr17x_47080, A0A518IHR8)
  L-homoserine + acetyl-CoA = O-acetyl-L-homoserine + CoA [RHEA:13701]

Pathway: L-methionine biosynthesis via de novo pathway (amino-acid biosynthesis) in Gimesia fumaroli.
